Taurine and hypotaurine metabolism in unclassified Christensenellaceae-Catabacteriaceae (metagenomic species pangenome msp_0553)
Subsystem of Gut microbiome atlas model msp_0553, a genome-scale metabolic model of unclassified Christensenellaceae-Catabacteriaceae (metagenomic species pangenome msp_0553). It holds 3 reactions.
The model file names no subsystems; reactions are grouped by the subsystem or pathway that their identifiers have in BiGG, VMH, KEGG or MetaCyc, so a group may be only a fragment of its pathway.

1. Acetyl-CoA:orthophosphate acetyltransferase (rxn00173), EC 2.3.1.8
   Phosphate + Acetyl-CoA + H+ ⇌ CoA + Acetylphosphate  (cytosol)

2. ATP:acetate phosphotransferase (rxn00225), EC 2.7.2.1, 2.7.2.15
   ADP + Acetylphosphate → ATP + Acetate + H+  (cytosol)

3. rxn01758
   H2O + NAD + 3-Sulfinoalanine → NADH + H+ + L-Cysteate  (cytosol)